# Amino sugar and nucleotide sugar metabolism - Pseudomonas mucidolens
KEGG pathway pmud00520
Organism: Pseudomonas mucidolens (Prokaryotes > Bacteria > other Gammaproteobacteria > Pseudomonas)
Projected from a reference pathway through KEGG orthologs, so not all of it need apply to this organism.
Class: Metabolism > Glycan biosynthesis and metabolism

[UDP-MurNAc biosynthesis, Fru-6P => UDP-MurNAc (module M00995, complete in this genome)]
(1) D-Fructose 6-phosphate => D-Glucosamine 6-phosphate. L-Glutamine + D-Fructose 6-phosphate <=> L-Glutamate + D-Glucosamine 6-phosphate (R00768, EC 2.6.1.16). Catalysed by glutamine---fructose-6-phosphate transaminase (isomerizing): glmS_1 (NCTC8068_01103), glmS_2 (NCTC8068_05422).
(2) D-Glucosamine 6-phosphate <=> alpha-D-Glucosamine 1-phosphate. alpha-D-Glucosamine 1-phosphate <=> D-Glucosamine 6-phosphate (R02060, EC 5.4.2.10). Catalysed by phosphoglucosamine mutase: glmM (NCTC8068_00767).
(3) alpha-D-Glucosamine 1-phosphate => N-Acetyl-alpha-D-glucosamine 1-phosphate. Acetyl-CoA + alpha-D-Glucosamine 1-phosphate <=> CoA + N-Acetyl-alpha-D-glucosamine 1-phosphate (R05332, EC 2.3.1.157). Catalysed by bifunctional UDP-N-acetylglucosamine pyrophosphorylase / glucosamine-1-phosphate N-acetyltransferase: glmU_3 (NCTC8068_05424), glmU_2 (NCTC8068_02719), glmU_1 (NCTC8068_02420).
(4) N-Acetyl-alpha-D-glucosamine 1-phosphate => UDP-N-acetyl-alpha-D-glucosamine. UTP + N-Acetyl-alpha-D-glucosamine 1-phosphate <=> Diphosphate + UDP-N-acetyl-alpha-D-glucosamine (R00416, EC 2.7.7.23). Catalysed by bifunctional UDP-N-acetylglucosamine pyrophosphorylase / glucosamine-1-phosphate N-acetyltransferase: glmU_3, glmU_2, glmU_1.
(5) UDP-N-acetyl-alpha-D-glucosamine => UDP-N-acetyl-3-(1-carboxyvinyl)-D-glucosamine. Phosphoenolpyruvate + UDP-N-acetyl-alpha-D-glucosamine <=> UDP-N-acetyl-3-(1-carboxyvinyl)-D-glucosamine + Orthophosphate (R00660, EC 2.5.1.7). Catalysed by UDP-N-acetylglucosamine 1-carboxyvinyltransferase: murA (NCTC8068_04410).
(6) UDP-N-acetyl-3-(1-carboxyvinyl)-D-glucosamine => UDP-N-acetylmuramate. UDP-N-acetylmuramate + NAD+ <=> UDP-N-acetyl-3-(1-carboxyvinyl)-D-glucosamine + NADH + H+ (R03191, EC 1.3.1.98). Catalysed by UDP-N-acetylmuramate dehydrogenase: murB (NCTC8068_01445). Alternatively: UDP-N-acetylmuramate + NADP+ <=> UDP-N-acetyl-3-(1-carboxyvinyl)-D-glucosamine + NADPH + H+ (R03192, EC 1.3.1.98). Catalysed by UDP-N-acetylmuramate dehydrogenase: murB.

[UDP-MurNAc biosynthesis, anhMurNAc => UDP-MurNAc (module M00996, complete in this genome)]
(1) 1,6-Anhydro-N-acetyl-beta-muramate => N-Acetylmuramic acid 6-phosphate. ATP + 1,6-Anhydro-N-acetyl-beta-muramate + H2O <=> ADP + N-Acetylmuramic acid 6-phosphate (R12755, EC 2.7.1.170). Catalysed by anhydro-N-acetylmuramic acid kinase: anmK (NCTC8068_04818).
(2) N-Acetylmuramic acid 6-phosphate => N-Acetylmuramate. N-Acetylmuramic acid 6-phosphate + H2O <=> N-Acetylmuramate + Orthophosphate (R11785, EC 3.1.3.105). Catalysed by N-acetyl-D-muramate 6-phosphate phosphatase: gph_1 (NCTC8068_01756).
(3) N-Acetylmuramate => N-Acetylmuramic acid alpha-1-phosphate. N-Acetylmuramate + ATP <=> N-Acetylmuramic acid alpha-1-phosphate + ADP (R11024, EC 2.7.1.221). Catalysed by N-acetylmuramate 1-kinase: NCTC8068_04847.
(4) N-Acetylmuramic acid alpha-1-phosphate => UDP-N-acetylmuramate. N-Acetylmuramic acid alpha-1-phosphate + UTP <=> UDP-N-acetylmuramate + Diphosphate (R11025, EC 2.7.7.99). Catalysed by N-acetyl-alpha-D-muramate 1-phosphate uridylyltransferase: rmlA (NCTC8068_04846).

[UDP-Glc biosynthesis, Glc => UDP-Glc (module M00549, complete in this genome)]
(1) alpha-D-Glucose => alpha-D-Glucose 6-phosphate. ATP + alpha-D-Glucose <=> ADP + alpha-D-Glucose 6-phosphate (R01786, EC 2.7.1.2). Catalysed by glucokinase: glk (NCTC8068_04135).
(2) alpha-D-Glucose 6-phosphate <=> D-Glucose 1-phosphate. D-Glucose 1-phosphate <=> alpha-D-Glucose 6-phosphate (R00959, EC 5.4.2.2). Catalysed by phosphoglucomutase: pgm (NCTC8068_02460); phosphomannomutase / phosphoglucomutase: algC (NCTC8068_05262).
(3) D-Glucose 1-phosphate <=> UDP-glucose. UTP + D-Glucose 1-phosphate <=> Diphosphate + UDP-glucose (R00289, EC 2.7.7.9). Catalysed by UTP--glucose-1-phosphate uridylyltransferase: galU (NCTC8068_02275), gtaB (NCTC8068_03605).

[GDP-Man biosynthesis, Fru-6P => GDP-Man (module M01000, complete in this genome)]
(1) D-Fructose 6-phosphate <=> D-Mannose 6-phosphate. D-Mannose 6-phosphate <=> D-Fructose 6-phosphate (R00772, EC 5.3.1.8). Catalysed by mannose-1-phosphate guanylyltransferase / mannose-6-phosphate isomerase: algA (NCTC8068_04332).
(2) D-Mannose 6-phosphate <=> D-Mannose 1-phosphate (R01818, EC 5.4.2.8). Catalysed by phosphomannomutase / phosphoglucomutase: algC.
(3) D-Mannose 1-phosphate <=> GDP-mannose. GTP + D-Mannose 1-phosphate <=> Diphosphate + GDP-mannose (R00885, EC 2.7.7.13). Catalysed by mannose-1-phosphate guanylyltransferase / mannose-6-phosphate isomerase: algA.

[Further reactions]
  UDP-glucose => UDP-glucuronate. UDP-glucose + H2O + 2 NAD+ <=> UDP-glucuronate + 2 NADH + 2 H+ (R00286, EC 1.1.1.22). Catalysed by UDPglucose 6-dehydrogenase: tuaD (NCTC8068_02559).
  UDP-glucose <=> UDP-alpha-D-galactose (R00291, EC 5.1.3.2). Catalysed by UDP-glucose 4-epimerase: galE (NCTC8068_03604).
  UDP-N-acetyl-alpha-D-glucosamine <=> UDP-N-acetyl-D-mannosamine (R00420, EC 5.1.3.14). Catalysed by UDP-N-acetylglucosamine 2-epimerase (non-hydrolysing): wecB (NCTC8068_01772).
  N-Acetyl-D-mannosamine 6-phosphate <=> N-Acetyl-D-glucosamine 6-phosphate. N-Acetyl-D-glucosamine 6-phosphate <=> N-Acetyl-D-mannosamine 6-phosphate (R02087, EC 5.1.3.9). Catalysed by N-acylglucosamine-6-phosphate 2-epimerase: nanE (NCTC8068_03528).
  N-Acetyl-D-glucosamine 6-phosphate => D-Glucosamine 6-phosphate. N-Acetyl-D-glucosamine 6-phosphate + H2O <=> D-Glucosamine 6-phosphate + Acetate (R02059, EC 3.5.1.25). Catalysed by N-acetylglucosamine-6-phosphate deacetylase: nagA (NCTC8068_01104).
  N-Acetyl-D-glucosamine => N-Acetyl-D-glucosamine 6-phosphate. Protein N(pi)-phospho-L-histidine + N-Acetyl-D-glucosamine <=> Protein histidine + N-Acetyl-D-glucosamine 6-phosphate (R05199, EC 2.7.1.193). Catalysed by N-acetylglucosamine PTS system EIICBA or EIICB component: nagE (NCTC8068_01101).
  N-Acetyl-D-glucosamine => N-Acetyl-alpha-D-glucosamine 1-phosphate. N-Acetyl-D-glucosamine + ATP <=> N-Acetyl-alpha-D-glucosamine 1-phosphate + ADP (R08968, EC 2.7.1.162, 2.7.1.-). Catalysed by N-acetylmuramate 1-kinase: NCTC8068_04847.
  Chitobiose => N-Acetyl-D-glucosamine. Chitobiose + H2O <=> 2 N-Acetyl-D-glucosamine (R00022, EC 3.2.1.52). Catalysed by beta-N-acetylhexosaminidase: nagZ (NCTC8068_01679).
  alpha-D-Glucose 6-phosphate <=> beta-D-Fructose 6-phosphate (R02740, EC 5.3.1.9). Catalysed by glucose-6-phosphate isomerase: pgi (NCTC8068_00783).
  alpha-D-Glucose 6-phosphate <=> D-Fructose 6-phosphate (R13199, EC 5.3.1.9). Catalysed by glucose-6-phosphate isomerase: pgi.
  GDP-mannose => GDP-D-mannuronate. GDP-mannose + H2O + 2 NAD+ <=> GDP-D-mannuronate + 2 NADH + 2 H+ (R00880, EC 1.1.1.132). Catalysed by GDP-mannose 6-dehydrogenase: algD (NCTC8068_04321).
  D-Fructose => D-Fructose 6-phosphate. ATP + D-Fructose <=> ADP + D-Fructose 6-phosphate (R00760, EC 2.7.1.4). Catalysed by fructokinase: iolC_2 (NCTC8068_02606).

[Other genes on the map]
  ywqF (NCTC8068_01773): UDP-N-acetyl-D-mannosamine dehydrogenase [K02472; EC 1.1.1.336]
  arnA (NCTC8068_02554): bifunctional UDP-glucuronic acid decarboxylase/UDP-4-amino-4-deoxy-L-arabinose formyltransferase [K10011; EC 2.1.2.13, 1.1.1.305]
  arnC (NCTC8068_02553): undecaprenyl-phosphate 4-deoxy-4-formamido-L-arabinose transferase [K10012; EC 2.4.2.53]
  arnD (NCTC8068_02555): polysaccharide deacetylase family protein [K13014; EC 3.5.1.-]
  ascD (NCTC8068_05182): CDP-6-deoxy-delta-3,4-glucoseen reductase [K00523; EC 1.17.1.1]

[Modules complete in this genome]
  UDP-Glc biosynthesis, Glc => UDP-Glc (M00549)
  UDP-GlcNAc biosynthesis, prokaryotes, Fru-6P => UDP-GlcNAc (M00909)
  UDP-MurNAc biosynthesis, Fru-6P => UDP-MurNAc (M00995)
  UDP-MurNAc biosynthesis, anhMurNAc => UDP-MurNAc (M00996)
  GDP-Man biosynthesis, Fru-6P => GDP-Man (M01000)
